Organism: Homo sapiens

Predicted complexes listed under this subunit:
- [this subunit], PPP1R18 [hu.MAP]
- [this subunit], SH2D4A [hu.MAP2]
- [this subunit], PSPC1, SH2D4A [hu.MAP2]
- PPP1R11, PPP1R2, [this subunit], PPP1R7 [hu.MAP]
- PRKAR2A, [this subunit], AKAP11 [CFinder, Compleat]
- PPP1R11, PPP1R2, [this subunit], PPP1R7, SH2D4A [hu.MAP]
- MYO1B, CPM, CALML3, [this subunit], SYNPO, ACTRT1 [hu.MAP]
- [this subunit], PPP1R18, SYNPO, PPP1R16B, SH2D4A [hu.MAP2]
- PRKAR2A, RRM1, RRM2, PPP1R2, [this subunit], RRM2B [Compleat, NetworkBlast]
- PRKAR2A, PRKACG, PRKX, [this subunit], CDK17, RYR2 [Compleat, NetworkBlast]
- PRKAR2A, PRKACG, PRKX, [this subunit], CAMK2D, RYR2 [Compleat, NetworkBlast]
- [this subunit], KLHDC10, USP7, MARK4, SH3GLB1, RIPK3 [Compleat, NetworkBlast]

Subunit: PPP1CB